Organism: Pseudomonas saudiphocaensis. Proteins placed by automatic annotation (unreviewed entries).

Sub-pathway: IMP from 5-formamido-1-(5-phospho-D-ribosyl)imidazole-4-carboxamide
Step 1 of 1: IMP cyclohydrolase (EC 3.5.4.10); phosphoribosylaminoimidazolecarboxamide formyltransferase (EC 2.1.2.3). Genes: purH (BN1079_03210, A0A078LTX3)
  IMP + H2O = 5-formamido-1-(5-phospho-D-ribosyl)imidazole-4-carboxamide [RHEA:18445]
  (6R)-10-formyltetrahydrofolate + 5-amino-1-(5-phospho-beta-D-ribosyl)imidazole-4-carboxamide = 5-formamido-1-(5-phospho-D-ribosyl)imidazole-4-carboxamide + (6S)-5,6,7,8-tetrahydrofolate [RHEA:22192]

Sub-pathway: N(1)-(5-phospho-D-ribosyl)glycinamide from 5-phospho-alpha-D-ribose 1-diphosphate
Step 1 of 2: amidophosphoribosyltransferase (EC 2.4.2.14). Genes: purF (BN1079_01135, A0A078LU30)
  5-phospho-beta-D-ribosylamine + L-glutamate + diphosphate = 5-phospho-alpha-D-ribose 1-diphosphate + L-glutamine + H2O [RHEA:14905]
Step 2 of 2: phosphoribosylamine--glycine ligase (EC 6.3.4.13). Genes: purD (BN1079_03209, A0A078LZR0)
  5-phospho-beta-D-ribosylamine + glycine + ATP = N(1)-(5-phospho-beta-D-ribosyl)glycinamide + ADP + phosphate + H(+) [RHEA:17453]

Sub-pathway: N(2)-formyl-N(1)-(5-phospho-D-ribosyl)glycinamide from N(1)-(5-phospho-D-ribosyl)glycinamide (10-formyl THF route)
Step 1 of 1: phosphoribosylglycinamide formyltransferase 1 (EC 2.1.2.2). Genes: purN (BN1079_01014, A0A078LV25)
  N(1)-(5-phospho-beta-D-ribosyl)glycinamide + (6R)-10-formyltetrahydrofolate = N(2)-formyl-N(1)-(5-phospho-beta-D-ribosyl)glycinamide + (6S)-5,6,7,8-tetrahydrofolate + H(+) [RHEA:15053]

Sub-pathway: N(2)-formyl-N(1)-(5-phospho-D-ribosyl)glycinamide from N(1)-(5-phospho-D-ribosyl)glycinamide (formate route)
Step 1 of 1: phosphoribosylglycinamide formyltransferase 2 (EC 6.3.1.21). Genes: purT (BN1079_03274, A0A078LXF2)
  N(1)-(5-phospho-beta-D-ribosyl)glycinamide + formate + ATP = N(2)-formyl-N(1)-(5-phospho-beta-D-ribosyl)glycinamide + ADP + phosphate + H(+) [RHEA:24829]

Sub-pathway: 5-amino-1-(5-phospho-D-ribosyl)imidazole from N(2)-formyl-N(1)-(5-phospho-D-ribosyl)glycinamide
Step 1 of 2: phosphoribosylformylglycinamidine synthase (EC 6.3.5.3). Genes: purL (BN1079_03268, A0A078LXQ8)
  N(2)-formyl-N(1)-(5-phospho-beta-D-ribosyl)glycinamide + L-glutamine + ATP + H2O = 2-formamido-N(1)-(5-O-phospho-beta-D-ribosyl)acetamidine + L-glutamate + ADP + phosphate + H(+) [RHEA:17129]
Step 2 of 2: phosphoribosylformylglycinamidine cyclo-ligase (EC 6.3.3.1). Genes: purM (BN1079_01013, A0A078LQY4)
  2-formamido-N(1)-(5-O-phospho-beta-D-ribosyl)acetamidine + ATP = 5-amino-1-(5-phospho-beta-D-ribosyl)imidazole + ADP + phosphate + H(+) [RHEA:23032]

Sub-pathway: 5-amino-1-(5-phospho-D-ribosyl)imidazole-4-carboxylate from 5-amino-1-(5-phospho-D-ribosyl)imidazole (N5-CAIR route)
Step 1 of 2: 5-(carboxyamino)imidazole ribonucleotide synthase (EC 6.3.4.18). Genes: purK (BN1079_02198, A0A078LYE6)
  5-amino-1-(5-phospho-beta-D-ribosyl)imidazole + hydrogencarbonate + ATP = 5-carboxyamino-1-(5-phospho-D-ribosyl)imidazole + ADP + phosphate + 2 H(+) [RHEA:19317]
Step 2 of 2: 5-(carboxyamino)imidazole ribonucleotide mutase (EC 5.4.99.18). Genes: purE (BN1079_02199, A0A078LX48)
  5-carboxyamino-1-(5-phospho-D-ribosyl)imidazole + H(+) = 5-amino-1-(5-phospho-D-ribosyl)imidazole-4-carboxylate [RHEA:13193]

Sub-pathway: 5-amino-1-(5-phospho-D-ribosyl)imidazole-4-carboxamide from 5-amino-1-(5-phospho-D-ribosyl)imidazole-4-carboxylate
Step 1 of 2: phosphoribosylaminoimidazolesuccinocarboxamide synthase (EC 6.3.2.6). Genes: purC (BN1079_00973, A0A078LUW8)
  5-amino-1-(5-phospho-D-ribosyl)imidazole-4-carboxylate + L-aspartate + ATP = (2S)-2-[5-amino-1-(5-phospho-beta-D-ribosyl)imidazole-4-carboxamido]succinate + ADP + phosphate + 2 H(+) [RHEA:22628]
Step 2 of 2: adenylosuccinate lyase (EC 4.3.2.2). Genes: purB (BN1079_00431, A0A078LP88)
  (2S)-2-[5-amino-1-(5-phospho-beta-D-ribosyl)imidazole-4-carboxamido]succinate = 5-amino-1-(5-phospho-beta-D-ribosyl)imidazole-4-carboxamide + fumarate [RHEA:23920]
  N(6)-(1,2-dicarboxyethyl)-AMP = fumarate + AMP [RHEA:16853]

Sub-pathway: formate from 10-formyl-5,6,7,8-tetrahydrofolate
Step 1 of 1: formyltetrahydrofolate deformylase (EC 3.5.1.10). Genes: purU (BN1079_03252, A0A078LU38)
  (6R)-10-formyltetrahydrofolate + H2O = (6S)-5,6,7,8-tetrahydrofolate + formate + H(+) [RHEA:19833]

Pathway: IMP biosynthesis via de novo pathway (purine metabolism) in Pseudomonas saudiphocaensis.
